Organism: Sorghum bicolor
Source: MapMan bin assignment (PLAZA 5.0)

Kleisin-like bridging component (3):
LOC8064021, LOC8067656, LOC8071626

Ubiquitin ligase component (2):
- LOC8071439 (non-structural maintenance of chromosomes element 1 homolog)
- LOC8083054 (non-structural maintenance of chromosomes element 1 homolog)

Component (1):
LOC8068594

MapMan bin: DNA damage response > homologous recombination repair (HR) > Smc5-Smc6 complex > NSE1-NSE3-NSE4 subcomplex
Identifier: 14.3.6.2
Parent bin: DNA damage response > homologous recombination repair (HR) > Smc5-Smc6 complex
Child terms with annotated genes: DNA damage response > homologous recombination repair (HR) > Smc5-Smc6 complex > NSE1-NSE3-NSE4 subcomplex > Kleisin-like bridging component NSE4 (3); DNA damage response > homologous recombination repair (HR) > Smc5-Smc6 complex > NSE1-NSE3-NSE4 subcomplex > ubiquitin ligase component NSE1 (2); DNA damage response > homologous recombination repair (HR) > Smc5-Smc6 complex > NSE1-NSE3-NSE4 subcomplex > component NSE3 (1)
